Organism: Polymorphum gilvum SL003B-26A1, genome GCF_000192745.1 (Alphaproteobacteria); 1 of 6 orthologous groups of one pathway present.

- ChiX, Type X secretion system peptidoglycan hydrolase component ChiX (COG6078): SL003B_RS07955 (WP_206771964.1, 294 aa)
Not found in this genome: ChiW (COG6077), ChiY (COG6079), ChiZ (COG6080), LydA (COG6081), ZliS (COG3926)

Pathway or system: Type X secretion system.
